Organism: Thermus thermamylovorans. Proteins placed by automatic annotation (unreviewed entries).

Sub-pathway: GMP from XMP (L-Gln route)
Step 1 of 1: GMP synthase (glutamine-hydrolyzing) (EC 6.3.5.2). Genes: guaA (ETP66_06190, A0A4Q9B6F4)
  XMP + L-glutamine + ATP + H2O = GMP + L-glutamate + AMP + diphosphate + 2 H(+) [RHEA:11680]

Pathway: GMP biosynthesis (purine metabolism) in Thermus thermamylovorans.
